Sucrose metabolism in Lupinus albus

Class: Glycan biosynthesis. Proteins placed by automatic annotation (unreviewed entries).

Other members. Genes: Lalb_Chr23g0269841 (A0A6A4MV94), Lalb_Chr21g0305701 (A0A6A4NI23), Lalb_Chr19g0129821 (A0A6A4P0N1), Lalb_Chr06g0161941 (A0A6A4QD17), Lalb_Chr06g0169111 (A0A6A4QFS9), Lalb_Chr04g0252661 (A0A6A4QMM1), Lalb_Chr03g0035831 (A0A6A4QVM7), Lalb_Chr02g0150161 (A0A6A4QWB0), Lalb_Chr02g0150191 (A0A6A4QZJ9)
